Clusters of the STRING functional association network
Organism: Stutzerimonas balearica DSM 6083

DNA integration, and Transposase activity: AJE14049.1, AJE14050.1, AJE15434.1, AJE15435.1, AJE15436.1, AJE15517.1, AJE15518.1, AJE16596.1, AJE16597.1, AJE17403.1, AJE17404.1, AJE16598.1, AJE17141.1, AJE17142.1
Mixed, incl. HTH-like domain, and Transposase: AJE14049.1, AJE14050.1, AJE15517.1, AJE15518.1, AJE17141.1, AJE17142.1
Mixed, incl. Transposase activity, and DNA integration: AJE16596.1, AJE16597.1, AJE17403.1, AJE17404.1, AJE16598.1
Mixed, incl. HTH-like domain, and Transposase: AJE17413.1, AJE17414.1, AJE17138.1, AJE17139.1, AJE17415.1, AJE17140.1
Mostly uncharacterized, incl. DNA integration, and Peptidoglycan muralytic activity: vapC, AJE14404.1, AJE14428.1, AJE14439.1, AJE16199.1, AJE16229.1, AJE16230.1, AJE16231.1, AJE16233.1, AJE16234.1, AJE16235.1, AJE16236.1, AJE16237.1, AJE16238.1, AJE16239.1, AJE16240.1, AJE16242.1, AJE16243.1, AJE16244.1, AJE16245.1, AJE16246.1, AJE16247.1, AJE16248.1, AJE16249.1, AJE16250.1, AJE16251.1, AJE16252.1, AJE16262.1, AJE16263.1, AJE16264.1, AJE16265.1, AJE16266.1, AJE16267.1, AJE16268.1, AJE16276.1, AJE16277.1, AJE16278.1, AJE16282.1, AJE16288.1, AJE16289.1, AJE16290.1, AJE16291.1, AJE16292.1, AJE16293.1, AJE16294.1, AJE16295.1, AJE16296.1, AJE16297.1, AJE16298.1, AJE16299.1, AJE16300.1, AJE16301.1, AJE16304.1, AJE16451.1
Mostly uncharacterized, incl. DNA integration, and Peptidoglycan muralytic activity: AJE14428.1, AJE14439.1, AJE16199.1, AJE16229.1, AJE16230.1, AJE16231.1, AJE16233.1, AJE16234.1, AJE16235.1, AJE16236.1, AJE16237.1, AJE16238.1, AJE16239.1, AJE16240.1, AJE16242.1, AJE16243.1, AJE16244.1, AJE16245.1, AJE16246.1, AJE16247.1, AJE16248.1, AJE16249.1, AJE16250.1, AJE16251.1, AJE16252.1, AJE16262.1, AJE16263.1, AJE16264.1, AJE16265.1, AJE16266.1, AJE16267.1, AJE16268.1, AJE16276.1, AJE16277.1, AJE16278.1, AJE16282.1, AJE16288.1, AJE16291.1, AJE16295.1, AJE16296.1, AJE16297.1, AJE16299.1, AJE16300.1, AJE16304.1
Mostly uncharacterized, incl. DNA integration, and Peptidoglycan muralytic activity: AJE14428.1, AJE14439.1, AJE16199.1, AJE16229.1, AJE16230.1, AJE16231.1, AJE16233.1, AJE16235.1, AJE16236.1, AJE16242.1, AJE16243.1, AJE16244.1, AJE16245.1, AJE16246.1, AJE16247.1, AJE16251.1, AJE16262.1, AJE16263.1, AJE16264.1, AJE16265.1, AJE16266.1, AJE16267.1, AJE16268.1, AJE16276.1, AJE16277.1, AJE16278.1, AJE16282.1, AJE16288.1, AJE16291.1, AJE16295.1, AJE16296.1, AJE16297.1, AJE16299.1, AJE16300.1, AJE16304.1
Mostly uncharacterized, incl. Peptidoglycan muralytic activity, and Glutathione oxidoreductase activity: AJE16229.1, AJE16233.1, AJE16235.1, AJE16236.1, AJE16242.1, AJE16243.1, AJE16244.1, AJE16245.1, AJE16246.1, AJE16247.1, AJE16251.1, AJE16262.1, AJE16263.1, AJE16264.1, AJE16265.1, AJE16266.1, AJE16267.1, AJE16268.1, AJE16276.1, AJE16277.1, AJE16278.1, AJE16282.1, AJE16288.1, AJE16291.1, AJE16295.1, AJE16296.1, AJE16297.1, AJE16299.1, AJE16300.1
Mostly uncharacterized, incl. Hydrolase activity, hydrolyzing O-glycosyl compounds, and Topoisomerase DNA binding C4 zinc finger: AJE16229.1, AJE16233.1, AJE16235.1, AJE16236.1, AJE16242.1, AJE16243.1, AJE16244.1, AJE16245.1, AJE16246.1, AJE16247.1, AJE16251.1, AJE16288.1, AJE16291.1, AJE16295.1, AJE16296.1, AJE16297.1, AJE16299.1, AJE16300.1
Mixed, incl. Lysozyme activity, and Response to copper ion: AJE16233.1, AJE16235.1, AJE16236.1, AJE16242.1, AJE16243.1, AJE16244.1, AJE16245.1, AJE16246.1, AJE16247.1, AJE16251.1
Mixed, incl. Hydrolase activity, hydrolyzing O-glycosyl compounds, and Lipoprotein: AJE16243.1, AJE16244.1, AJE16245.1, AJE16246.1, AJE16247.1
Prophage CP4-57 regulatory protein (AlpA), and DNA binding: AJE16295.1, AJE16296.1, AJE16297.1, AJE16299.1, AJE16300.1
Mixed, incl. Glutathione oxidoreductase activity, and Lytic transglycosylase activity: AJE16262.1, AJE16263.1, AJE16264.1, AJE16265.1, AJE16266.1, AJE16268.1
Mixed, incl. Regulation of nitric oxide metabolic process, and DNA-binding transcription repressor activity: AJE14428.1, AJE16199.1, AJE16230.1, AJE16231.1, AJE16304.1
Mixed, incl. N-6 DNA Methylase: AJE16234.1, AJE16237.1, AJE16238.1, AJE16239.1, AJE16240.1
Mixed, incl. SOS response, and Recombinational repair: dnaA, recF, gyrB, rep, xseB, radA, AJE14316.1, AJE14460.1, xseA, mfd, gyrA, uvrC, AJE15452.1, lexA, AJE15718.1, recX, recA, uvrB, ruvB, ruvA, ruvC, uvrA
Mixed, incl. Cis-regulatory region sequence-specific DNA binding, and DNA-templated transcription, termination: AJE16289.1, AJE16290.1, AJE16292.1, AJE16293.1, AJE16294.1, AJE16451.1
SOS response, and DNA topoisomerase type II (double strand cut, ATP-hydrolyzing) activity: dnaA, recF, gyrB, rep, mfd, gyrA, uvrC, AJE15452.1, uvrB, ruvB, ruvA, ruvC, uvrA
Mostly uncharacterized, incl. Nuclear lumen, and Helix-turn-helix domain: AJE16253.1, AJE16254.1, AJE16255.1, AJE17394.1, AJE16256.1, AJE16257.1, AJE16258.1, AJE16259.1, AJE16260.1, AJE16272.1, AJE16274.1, AJE16275.1
Mixed, incl. Chromatin remodeling, and Methylation: AJE17394.1, AJE16256.1, AJE16258.1, AJE16259.1, AJE16260.1
Excinuclease ABC activity: mfd, uvrC, AJE15452.1, uvrB, uvrA
Uncharacterized: AJE16283.1, AJE16284.1, AJE16285.1, AJE16286.1, AJE16287.1
Mixed, incl. Helix-turn-helix XRE-family like proteins, and AAA domain: AJE14070.1, AJE14071.1, AJE14072.1, AJE14073.1, AJE14422.1, AJE14423.1, AJE14424.1, AJE14425.1, AJE14426.1, AJE14427.1
Helix-turn-helix XRE-family like proteins, and AAA domain: AJE14070.1, AJE14071.1, AJE14072.1, AJE14073.1, AJE14422.1
Mixed, incl. Dihydroneopterin aldolase activity: AJE14423.1, AJE14424.1, AJE14425.1, AJE14426.1, AJE14427.1
Mostly uncharacterized, incl. Biological process involved in interspecies interaction between organisms, and DNA integration: AJE14042.1, AJE14043.1, AJE14044.1, AJE17356.1, AJE17371.1, AJE15176.1, AJE15177.1, AJE16541.1, AJE16542.1, AJE16543.1, AJE16544.1, AJE16545.1, AJE16546.1, AJE16547.1, AJE16548.1, AJE16549.1, AJE17400.1, AJE16550.1, AJE16552.1, AJE16554.1, AJE16555.1, AJE16557.1, AJE16558.1, AJE16559.1, AJE16560.1, AJE16561.1, AJE16562.1, AJE16563.1, AJE16564.1, AJE16565.1, AJE16566.1, AJE16567.1, AJE16568.1, AJE16569.1, AJE16570.1, AJE16571.1, AJE16572.1, AJE16573.1, AJE16574.1, AJE16575.1, AJE16576.1, AJE16577.1, AJE16578.1, AJE16579.1, AJE16580.1, AJE16581.1, AJE16582.1, AJE16583.1, AJE16584.1, AJE16585.1, AJE16586.1, AJE16587.1, AJE16588.1, AJE16594.1
Mostly uncharacterized, incl. Biological process involved in interspecies interaction between organisms, and DNA integration: AJE16541.1, AJE16542.1, AJE16543.1, AJE16544.1, AJE16545.1, AJE16546.1, AJE16547.1, AJE16548.1, AJE16549.1, AJE17400.1, AJE16550.1, AJE16552.1, AJE16554.1, AJE16555.1, AJE16557.1, AJE16558.1, AJE16559.1, AJE16560.1, AJE16561.1, AJE16562.1, AJE16563.1, AJE16564.1, AJE16565.1, AJE16566.1, AJE16567.1, AJE16568.1, AJE16569.1, AJE16570.1, AJE16571.1, AJE16572.1, AJE16573.1, AJE16574.1, AJE16575.1, AJE16576.1, AJE16577.1, AJE16578.1, AJE16579.1, AJE16580.1, AJE16581.1, AJE16582.1, AJE16583.1, AJE16584.1, AJE16585.1, AJE16586.1, AJE16587.1, AJE16588.1, AJE16594.1
Mostly uncharacterized, incl. Viral process, and Response to bacterium: AJE16564.1, AJE16565.1, AJE16566.1, AJE16567.1, AJE16568.1, AJE16569.1, AJE16570.1, AJE16571.1, AJE16572.1, AJE16573.1, AJE16574.1, AJE16575.1, AJE16576.1, AJE16577.1, AJE16578.1, AJE16579.1, AJE16580.1, AJE16581.1, AJE16582.1, AJE16583.1, AJE16584.1, AJE16585.1, AJE16587.1, AJE16588.1
Mostly uncharacterized, incl. Viral process, and Baseplate wedge protein gp25: AJE16564.1, AJE16565.1, AJE16566.1, AJE16567.1, AJE16568.1, AJE16569.1, AJE16572.1, AJE16573.1, AJE16575.1, AJE16576.1, AJE16577.1, AJE16578.1, AJE16579.1, AJE16580.1, AJE16581.1, AJE16582.1, AJE16583.1, AJE16584.1, AJE16585.1
Mixed, incl. Baseplate wedge protein gp25, and Phage tail baseplate hub (GPD): AJE16573.1, AJE16575.1, AJE16576.1, AJE16577.1, AJE16579.1, AJE16580.1, AJE16581.1, AJE16583.1, AJE16584.1, AJE16585.1
Mixed, incl. Phage tail baseplate hub (GPD), and Response to bacterium: AJE16579.1, AJE16580.1, AJE16583.1, AJE16584.1, AJE16585.1
Mixed, incl. Viral process, and Clp protease: AJE16564.1, AJE16565.1, AJE16567.1, AJE16568.1, AJE16569.1
Mixed, incl. DNA strand exchange activity, and DNA modification: AJE16541.1, AJE16542.1, AJE16543.1, AJE16545.1, AJE16546.1, AJE16547.1, AJE16549.1, AJE17400.1, AJE16552.1, AJE16554.1, AJE16555.1, AJE16557.1, AJE16558.1, AJE16559.1, AJE16560.1, AJE16561.1, AJE16562.1, AJE16563.1, AJE16586.1, AJE16594.1
Mixed, incl. DNA strand exchange activity, and ParB-like nuclease domain: AJE16541.1, AJE16542.1, AJE16543.1, AJE16545.1, AJE16546.1, AJE16547.1, AJE16549.1, AJE17400.1, AJE16552.1, AJE16554.1, AJE16555.1, AJE16557.1, AJE16558.1, AJE16559.1, AJE16560.1
Mixed, incl. Helix-turn-helix domain, and DNA-binding transcription factor activity: AJE16549.1, AJE17400.1, AJE16552.1, AJE16554.1, AJE16555.1
Mixed, incl. DNA strand exchange activity, and Helix-turn-helix XRE-family like proteins: AJE16541.1, AJE16542.1, AJE16543.1, AJE16545.1, AJE16546.1, AJE16547.1
Mixed, incl. DNA-binding transcription repressor activity, and Polyamine biosynthetic process: AJE14042.1, AJE14043.1, AJE14044.1, AJE17356.1, AJE17371.1, AJE15176.1, AJE15177.1
Mostly uncharacterized, incl. RDD family: AJE17395.1, AJE17396.1, AJE17397.1, AJE16269.1, AJE16270.1, AJE16271.1
Uncharacterized: AJE17348.1, AJE17349.1, AJE17350.1, AJE17351.1, AJE14006.1
SOS response, and AAA domain: AJE14316.1, AJE14460.1, lexA, AJE15718.1, recA
